A KEGG organism pathway
Organism: Amycolatopsis albispora (Prokaryotes > Bacteria > Actinomycetota > Amycolatopsis)
Genes are placed on KEGG's reference pathway by orthology. The organism may not use every step.

[Reactions]
- UDP-N-acetyl-alpha-D-glucosamine => UDP-N-acetyl-3-(1-carboxyvinyl)-D-glucosamine. Phosphoenolpyruvate + UDP-N-acetyl-alpha-D-glucosamine <=> UDP-N-acetyl-3-(1-carboxyvinyl)-D-glucosamine + Orthophosphate (R00660, EC 2.5.1.7). Catalysed by UDP-N-acetylglucosamine 1-carboxyvinyltransferase: A4R43_22325.
- UDP-N-acetyl-3-(1-carboxyvinyl)-D-glucosamine => UDP-N-acetylmuramate. UDP-N-acetylmuramate + NAD+ <=> UDP-N-acetyl-3-(1-carboxyvinyl)-D-glucosamine + NADH + H+ (R03191, EC 1.3.1.98). Catalysed by UDP-N-acetylmuramate dehydrogenase: A4R43_32735.
- UDP-N-acetylmuramate => UDP-N-acetylmuramoyl-L-alanine. ATP + UDP-N-acetylmuramate + L-Alanine <=> ADP + Orthophosphate + UDP-N-acetylmuramoyl-L-alanine (R03193, EC 6.3.2.8). Catalysed by UDP-N-acetylmuramate--alanine ligase: A4R43_16560.
- UDP-N-acetylmuramoyl-L-alanine => UDP-N-acetylmuramoyl-L-alanyl-D-glutamate. ATP + UDP-N-acetylmuramoyl-L-alanine + D-Glutamate <=> ADP + Orthophosphate + UDP-N-acetylmuramoyl-L-alanyl-D-glutamate (R02783, EC 6.3.2.9). Catalysed by UDP-N-acetylmuramoylalanine--D-glutamate ligase: murD (A4R43_16575).
- UDP-N-acetylmuramoyl-L-alanyl-gamma-D-glutamyl-L-lysine + D-Alanyl-D-alanine => UDPMurNAc(oyl-L-Ala-D-gamma-Glu-L-Lys-D-Ala-D-Ala). ATP + UDP-N-acetylmuramoyl-L-alanyl-gamma-D-glutamyl-L-lysine + D-Alanyl-D-alanine <=> ADP + Orthophosphate + UDPMurNAc(oyl-L-Ala-D-gamma-Glu-L-Lys-D-Ala-D-Ala) (R04573, EC 6.3.2.10). Catalysed by UDP-N-acetylmuramoyl-tripeptide--D-alanyl-D-alanine ligase: A4R43_16585, A4R43_24750.
- UDPMurNAc(oyl-L-Ala-D-gamma-Glu-L-Lys-D-Ala-D-Ala) + di-trans,poly-cis-Undecaprenyl phosphate => MurAc(oyl-L-Ala-D-gamma-Glu-L-Lys-D-Ala-D-Ala)-diphospho-undecaprenol. UDPMurNAc(oyl-L-Ala-D-gamma-Glu-L-Lys-D-Ala-D-Ala) + di-trans,poly-cis-Undecaprenyl phosphate <=> UMP + MurAc(oyl-L-Ala-D-gamma-Glu-L-Lys-D-Ala-D-Ala)-diphospho-undecaprenol (R05629, EC 2.7.8.13). Catalysed by phospho-N-acetylmuramoyl-pentapeptide-transferase: A4R43_16580.
- MurAc(oyl-L-Ala-D-gamma-Glu-L-Lys-D-Ala-D-Ala)-diphospho-undecaprenol => Undecaprenyl-diphospho-N-acetylmuramoyl-(N-acetylglucosamine)-L-alanyl-gamma-D-glutamyl-L-lysyl-D-alanyl-D-alanine. MurAc(oyl-L-Ala-D-gamma-Glu-L-Lys-D-Ala-D-Ala)-diphospho-undecaprenol + UDP-N-acetyl-alpha-D-glucosamine <=> Undecaprenyl-diphospho-N-acetylmuramoyl-(N-acetylglucosamine)-L-alanyl-gamma-D-glutamyl-L-lysyl-D-alanyl-D-alanine + UDP (R05662, EC 2.4.1.227). Catalysed by UDP-N-acetylglucosamine--N-acetylmuramyl-(pentapeptide) pyrophosphoryl-undecaprenol N-acetylglucosamine transferase: A4R43_16565, A4R43_21420.
- UDP-N-acetylmuramoyl-L-alanyl-D-glutamate => UDP-N-acetylmuramoyl-L-alanyl-gamma-D-glutamyl-meso-2,6-diaminopimelate. ATP + UDP-N-acetylmuramoyl-L-alanyl-D-glutamate + meso-2,6-Diaminoheptanedioate <=> ADP + Orthophosphate + UDP-N-acetylmuramoyl-L-alanyl-gamma-D-glutamyl-meso-2,6-diaminopimelate (R02788, EC 6.3.2.13). Catalysed by UDP-N-acetylmuramoyl-L-alanyl-D-glutamate--2,6-diaminopimelate ligase: A4R43_16590.
- UDP-N-acetylmuramoyl-L-alanyl-gamma-D-glutamyl-meso-2,6-diaminopimelate + D-Alanyl-D-alanine => UDP-N-acetylmuramoyl-L-alanyl-D-glutamyl-6-carboxy-L-lysyl-D-alanyl-D-alanine. ATP + UDP-N-acetylmuramoyl-L-alanyl-gamma-D-glutamyl-meso-2,6-diaminopimelate + D-Alanyl-D-alanine <=> ADP + Orthophosphate + UDP-N-acetylmuramoyl-L-alanyl-D-glutamyl-6-carboxy-L-lysyl-D-alanyl-D-alanine (R04617, EC 6.3.2.10). Catalysed by UDP-N-acetylmuramoyl-tripeptide--D-alanyl-D-alanine ligase: A4R43_16585, A4R43_24750.
- UDP-N-acetylmuramoyl-L-alanyl-D-glutamyl-6-carboxy-L-lysyl-D-alanyl-D-alanine + di-trans,poly-cis-Undecaprenyl phosphate => Undecaprenyl-diphospho-N-acetylmuramoyl-L-alanyl-D-glutamyl-meso-2,6-diaminopimeloyl-D-alanyl-D-alanine. UDP-N-acetylmuramoyl-L-alanyl-D-glutamyl-6-carboxy-L-lysyl-D-alanyl-D-alanine + di-trans,poly-cis-Undecaprenyl phosphate <=> UMP + Undecaprenyl-diphospho-N-acetylmuramoyl-L-alanyl-D-glutamyl-meso-2,6-diaminopimeloyl-D-alanyl-D-alanine (R05630, EC 2.7.8.13). Catalysed by phospho-N-acetylmuramoyl-pentapeptide-transferase: A4R43_16580.
- Undecaprenyl-diphospho-N-acetylmuramoyl-L-alanyl-D-glutamyl-meso-2,6-diaminopimeloyl-D-alanyl-D-alanine => Undecaprenyl-diphospho-N-acetylmuramoyl-(N-acetylglucosamine)-L-alanyl-D-glutamyl-meso-2,6-diaminopimeloyl-D-alanyl-D-alanine. Undecaprenyl-diphospho-N-acetylmuramoyl-L-alanyl-D-glutamyl-meso-2,6-diaminopimeloyl-D-alanyl-D-alanine + UDP-N-acetyl-alpha-D-glucosamine <=> Undecaprenyl-diphospho-N-acetylmuramoyl-(N-acetylglucosamine)-L-alanyl-D-glutamyl-meso-2,6-diaminopimeloyl-D-alanyl-D-alanine + UDP (R05032, EC 2.4.1.227). Catalysed by UDP-N-acetylglucosamine--N-acetylmuramyl-(pentapeptide) pyrophosphoryl-undecaprenol N-acetylglucosamine transferase: A4R43_16565, A4R43_21420.
- UDP-N-acetyl-3-(1-carboxyvinyl)-D-glucosamine => UDP-N-acetylmuramate. UDP-N-acetylmuramate + NADP+ <=> UDP-N-acetyl-3-(1-carboxyvinyl)-D-glucosamine + NADPH + H+ (R03192, EC 1.3.1.98). Catalysed by UDP-N-acetylmuramate dehydrogenase: A4R43_32735.
- D-Alanine <=> D-Alanyl-D-alanine. ATP + 2 D-Alanine <=> ADP + Orthophosphate + D-Alanyl-D-alanine (R01150, EC 6.3.2.4). Catalysed by D-alanine-D-alanine ligase: A4R43_19535, A4R43_30465.
- trans,trans-Farnesyl diphosphate => di-trans,poly-cis-Undecaprenyl diphosphate. trans,trans-Farnesyl diphosphate + 8 Isopentenyl diphosphate <=> di-trans,poly-cis-Undecaprenyl diphosphate + 8 Diphosphate (R06447, EC 2.5.1.31). Catalysed by undecaprenyl diphosphate synthase: A4R43_39710.
- di-trans,poly-cis-Undecaprenyl diphosphate => di-trans,poly-cis-Undecaprenyl phosphate. di-trans,poly-cis-Undecaprenyl diphosphate + H2O <=> di-trans,poly-cis-Undecaprenyl phosphate + Orthophosphate (R05627, EC 3.6.1.27). Catalysed by undecaprenyl-diphosphatase: A4R43_09040.

[Other genes on the map]
- A4R43_16570: cell division protein FtsW [K03588; EC 2.4.99.28]
- A4R43_29105: cell cycle protein [K03588; EC 2.4.99.28]
- A4R43_41420: cell division protein FtsI [K03587; EC 3.4.16.4]
- A4R43_29110: penicillin-binding protein [K05364]
- A4R43_34675: peptidase M15 [K07258; EC 3.4.16.4]
- A4R43_26860: hypothetical protein [K07259; EC 3.4.16.4, 3.4.21.-]
- A4R43_21405: peptidase M15 [K07260; EC 3.4.17.14]
- A4R43_38765: peptidase M15 [K07260; EC 3.4.17.14]

The pathway described above: Peptidoglycan biosynthesis - Amycolatopsis albispora
KEGG pathway aab00550
Class: Metabolism > Glycan biosynthesis and metabolism
